Gut microbiome atlas model msp_1120: Lysine biosynthesis
Organism: unclassified Roseburia (metagenomic species pangenome msp_1120)
13 reactions.
The model file names no subsystems; reactions are grouped by the subsystem or pathway that their identifiers have in BiGG, VMH, KEGG or MetaCyc, so a group may be only a fragment of its pathway.

- 2-Oxoglutarate + L-2-Aminoadipate <=> L-Glutamate + 2-Oxoadipate in the cytosol. L-2-Aminoadipate:2-oxoglutarate aminotransferase (EC 2.6.1.39), no gene assigned.
- 2-Oxoglutarate + N-acetyl-LL-2,6-diaminopimelate <=> L-Glutamate + L-2-Acetamido-6-oxopimelate in the cytosol. Acetyl-L,L-diaminopimelate aminotransferase (EC 2.6.1.-), no gene assigned.
- 2-Oxoglutarate + N-Succinyl-L-2,6-diaminopimelate <=> L-Glutamate + N-Succinyl-L-2-amino-6-oxopimelate in the cytosol. N-Succinyl-L-2,6-diaminoheptanedioate:2-ocoglytarate (EC 2.6.1.17), no gene assigned.
- H2O + Acetyl-CoA + tetrahydrodipicolinate <=> CoA + L-2-Acetamido-6-oxopimelate in the cytosol. Acetyl-CoA:L-2,3,4,5-tetrahydrodipicolinate N2-acetyltransferase (EC 2.3.1.89), no gene assigned.
- H2O + N-acetyl-LL-2,6-diaminopimelate => Acetate + LL-2,6-Diaminopimelate in the cytosol. N6-Acetyl-LL-2,6-diaminoheptanedioate amidohydrolase (EC 3.5.1.47), no gene assigned.
- H2O + N-Succinyl-L-2,6-diaminopimelate <=> Succinate + LL-2,6-Diaminopimelate in the cytosol. N-Succinyl-LL-2,6-diaminoheptanedioate amidohydrolase (EC 3.5.1.18), no gene assigned.
- LL-2,6-Diaminopimelate <=> meso-2,6-Diaminopimelate in the cytosol. LL-2,6-Diaminoheptanedioate 2-epimerase (EC 5.1.1.7), no gene assigned.
- H+ + meso-2,6-Diaminopimelate => CO2 + L-Lysine in the cytosol. meso-2,6-Diaminoheptanedioate carboxy-lyase (EC 4.1.1.20), no gene assigned.
- H2O + NADP + meso-2,6-Diaminopimelate <=> NADPH + NH3 + H+ + L-2-Amino-6-oxopimelate in the cytosol. meso-2,6-diaminoheptanedioate:NADP+ oxidoreductase (deaminating) (EC 1.4.1.16), no gene assigned.
- ATP + meso-2,6-Diaminopimelate + UDP-N-acetylmuramoyl-L-alanyl-D-glutamate => ADP + Phosphate + H+ + UDP-N-acetylmuramoyl-L-alanyl-D-gamma-glutamyl-meso-2-6-diaminopimelate in the cytosol. UDP-N-acetylmuramoyl-L-alanyl-D-glutamate:meso-2,6- (EC 6.3.2.13), no gene assigned.
- ATP + Ala-Ala + UDP-N-acetylmuramoyl-L-alanyl-D-gamma-glutamyl-meso-2-6-diaminopimelate => ADP + Phosphate + H+ + UDP-N-acetylmuramoyl-L-alanyl-D-glutamyl-6-carboxy-L-lysyl-D-alanyl- D-alanine in the cytosol. UDP-N-acetylmuramoyl-L-alanyl-D-glutamyl-meso-2,6- (EC 6.3.2.10, 6.3.2.15), no gene assigned.
- 2-Oxoglutarate + LL-2,6-Diaminopimelate => H2O + L-Glutamate + H+ + tetrahydrodipicolinate in the cytosol. LL-2,6-diaminoheptanedioate:2-oxoglutarate aminotransferase (EC 2.6.1.83), no gene assigned.
- NADP + tetrahydrodipicolinate <=> NADPH + H+ + Dihydrodipicolinate in the cytosol. 2,3,4,5-Tetrahydrodipicolinate:NADP+ oxidoreductase (EC 1.3.1.26), no gene assigned.